Glycolysis in Flavobacterium swingsii

Class: Carbohydrate degradation. Proteins placed by automatic annotation (unreviewed entries).

Sub-pathway: D-glyceraldehyde 3-phosphate and glycerone phosphate from D-glucose
Step 2 of 4: glucose-6-phosphate isomerase (EC 5.3.1.9). Genes: pgi (SAMN05660845_1722, A0A1I0YHE7)
  alpha-D-glucose 6-phosphate = beta-D-fructose 6-phosphate [RHEA:11816]
Step 3 of 4: 6-phosphofructokinase (EC 2.7.1.11). Genes: pfkA (SAMN05660845_2403, A0A1I0ZS97)
  beta-D-fructose 6-phosphate + ATP = beta-D-fructose 1,6-bisphosphate + ADP + H(+) [RHEA:16109]
Step 4 of 4: fructose-bisphosphate aldolase (EC 4.1.2.13). Genes: SAMN05660845_1424 (A0A1I0XQJ7)
  beta-D-fructose 1,6-bisphosphate = D-glyceraldehyde 3-phosphate + dihydroxyacetone phosphate [RHEA:14729]

Sub-pathway: D-glyceraldehyde 3-phosphate from glycerone phosphate
Step 1 of 1: triose-phosphate isomerase (EC 5.3.1.1). Genes: tpiA (SAMN05660845_0185, A0A1I0V573)
  D-glyceraldehyde 3-phosphate = dihydroxyacetone phosphate [RHEA:18585]

Sub-pathway: pyruvate from D-glyceraldehyde 3-phosphate
Step 2 of 5: phosphoglycerate kinase (EC 2.7.2.3). Genes: pgk (SAMN05660845_1557, A0A1I0YAB2)
  (2R)-3-phosphoglycerate + ATP = (2R)-3-phospho-glyceroyl phosphate + ADP [RHEA:14801]
Step 3 of 5: phosphoglycerate mutase (2,3-diphosphoglycerate-dependent) (EC 5.4.2.11); phosphoglycerate mutase (2,3-diphosphoglycerate-independent) (EC 5.4.2.12). Genes: gpmI (SAMN05660845_0571, A0A1I0VTM0)
  (2R)-2-phosphoglycerate = (2R)-3-phosphoglycerate [RHEA:15901]
Step 4 of 5: phosphopyruvate hydratase (EC 4.2.1.11). Genes: eno (SAMN05660845_2003, A0A1I0Z4I8)
  (2R)-2-phosphoglycerate = phosphoenolpyruvate + H2O [RHEA:10164]
Step 5 of 5: pyruvate kinase (EC 2.7.1.40). Genes: SAMN05660845_1266 (A0A1I0XJG9)
  pyruvate + ATP = phosphoenolpyruvate + ADP + H(+) [RHEA:18157]
